Organism: Ananas comosus
Source: MapMan bin assignment (PLAZA 5.0)

Cytosolic (1):
- Aco020754

Peroxisomal (2):
- Aco014840
- LOC109703469 (probable polyamine oxidase 2)

Subgroup 3 (1):
LOC109717202

MapMan bin: Polyamine metabolism > polyamine degradation > FAD-dependent polyamine oxidase activities
Identifier: 8.5.2
Parent bin: Polyamine metabolism > polyamine degradation
Child terms with annotated genes: Polyamine metabolism > polyamine degradation > FAD-dependent polyamine oxidase activities > cytosolic polyamine oxidase (PAO1) (1); Polyamine metabolism > polyamine degradation > FAD-dependent polyamine oxidase activities > peroxisomal polyamine oxidase (PAO2/3/4) (2); Polyamine metabolism > polyamine degradation > FAD-dependent polyamine oxidase activities > polyamine oxidase (PAO5) (1)
